Hopanoid biosynthesis in Streptomyces broussonetiae

Class: Secondary metabolite biosynthesis. Proteins placed by automatic annotation (unreviewed entries).

Other members. Genes: GQF42_07575 (A0A6I6MUP5), shc (GQF42_37630, A0A6I6N5U3)
